Organism: Oryza alta
Source: MapMan bin assignment (PLAZA 5.0)

Genes assigned to this bin (2):
- GWHGAZTO076467
- GWHGAZTO026578

MapMan bin: Protein translocation > nucleus > nucleocytoplasmic transport > nuclear pore complex (NPC) > outer ring > scaffold nucleoporin (ELYS)
Identifier: 23.5.1.1.1.10
Parent bin: Protein translocation > nucleus > nucleocytoplasmic transport > nuclear pore complex (NPC) > outer ring
